A KEGG organism pathway
Organism: Alistipes onderdonkii subsp. vulgaris (Prokaryotes > Bacteria > Bacteroidota > Alistipes)
Genes are placed on KEGG's reference pathway by orthology. The organism may not use every step.

Reactions:
L-Glutamate => 4-Aminobutanoate. L-Glutamate <=> 4-Aminobutanoate + CO2 (R00261, EC 4.1.1.15). Catalysed by glutamate decarboxylase: A3BBH6_25130.
L-Glutamate <=> Ammonia + 2-Oxoglutarate. L-Glutamate + NADP+ + H2O <=> 2-Oxoglutarate + Ammonia + NADPH + H+ (R00248, EC 1.4.1.13, 1.4.1.4). Catalysed by glutamate dehydrogenase (NADP+): gdhB (A3BBH6_07380), gdhA (A3BBH6_03770); glutamate synthase (NADPH) small chain: A3BBH6_18710.
L-Glutamine + 2-Oxoglutarate => L-Glutamate. 2 L-Glutamate + NADP+ <=> L-Glutamine + 2-Oxoglutarate + NADPH + H+ (R00114, EC 1.4.1.13). Catalysed by glutamate synthase (NADPH) small chain: A3BBH6_18710.
L-Glutamate => L-Glutamine. ATP + L-Glutamate + Ammonia <=> ADP + Orthophosphate + L-Glutamine (R00253, EC 6.3.1.2). Catalysed by glutamine synthetase: A3BBH6_03230.
L-Glutamine => Ammonia + L-Glutamate. L-Glutamine + H2O <=> L-Glutamate + Ammonia (R00256, EC 3.5.1.2, 6.3.5.5). Catalysed by glutaminase: glsA (A3BBH6_24940); carbamoyl-phosphate synthase large subunit: pyrAB (A3BBH6_04210); carbamoyl-phosphate synthase small subunit: carA (A3BBH6_04220).
L-Glutamine => Carbamoyl phosphate. 2 ATP + L-Glutamine + HCO3- + H2O <=> 2 ADP + Orthophosphate + L-Glutamate + Carbamoyl phosphate (R00575, EC 6.3.5.5). Catalysed by carbamoyl-phosphate synthase large subunit: pyrAB; carbamoyl-phosphate synthase small subunit: carA.
2-Oxoglutaramate => 2-Oxoglutarate. 2-Oxoglutaramate + H2O <=> 2-Oxoglutarate + Ammonia (R00269, EC 3.5.1.3). Catalysed by omega-amidase: A3BBH6_00480.
L-Glutamine => D-Glucosamine 6-phosphate. L-Glutamine + D-Fructose 6-phosphate <=> L-Glutamate + D-Glucosamine 6-phosphate (R00768, EC 2.6.1.16). Catalysed by glutamine---fructose-6-phosphate transaminase (isomerizing): glmS (A3BBH6_27550).
L-Glutamine => 5-Phosphoribosylamine. 5-Phosphoribosylamine + Diphosphate + L-Glutamate <=> L-Glutamine + 5-Phospho-alpha-D-ribose 1-diphosphate + H2O (R01072, EC 2.4.2.14). Catalysed by amidophosphoribosyltransferase: purF (A3BBH6_03960).
Pyruvate => L-Alanine. L-Alanine + NAD+ + H2O <=> Pyruvate + Ammonia + NADH + H+ (R00396, EC 1.4.1.1). Catalysed by alanine dehydrogenase: A3BBH6_00390.
2-Oxosuccinamate => Oxaloacetate. 2-Oxosuccinamate + H2O <=> Oxaloacetate + Ammonia (R00348, EC 3.5.1.3). Catalysed by omega-amidase: A3BBH6_00480.
L-Aspartate <=> Oxaloacetate. L-Aspartate + 2-Oxoglutarate <=> Oxaloacetate + L-Glutamate (R00355, EC 2.6.1.1). Catalysed by aspartate aminotransferase: A3BBH6_05320.
L-Aspartate => Oxaloacetate. L-Aspartate + H2O + Oxygen <=> Oxaloacetate + Ammonia + Hydrogen peroxide (R00357, EC 1.4.3.16). Catalysed by L-aspartate oxidase: A3BBH6_17810.
L-Asparagine => L-Aspartate. L-Asparagine + H2O <=> L-Aspartate + Ammonia (R00485, EC 3.5.1.1). Catalysed by L-asparaginase: A3BBH6_12550.
L-Aspartate => Fumarate. L-Aspartate <=> Fumarate + Ammonia (R00490, EC 4.3.1.1). Catalysed by aspartate ammonia-lyase: A3BBH6_29110.
L-Aspartate <=> L-Asparagine. ATP + L-Aspartate + L-Glutamine + H2O <=> AMP + Diphosphate + L-Asparagine + L-Glutamate (R00578, EC 6.3.5.4). Catalysed by asparagine synthase (glutamine-hydrolysing): asnB (A3BBH6_08010).
L-Aspartate => N6-(1,2-Dicarboxyethyl)-AMP. GTP + IMP + L-Aspartate <=> GDP + Orthophosphate + N6-(1,2-Dicarboxyethyl)-AMP (R01135, EC 6.3.4.4). Catalysed by adenylosuccinate synthase: purA (A3BBH6_24890).
N6-(1,2-Dicarboxyethyl)-AMP => Fumarate. N6-(1,2-Dicarboxyethyl)-AMP <=> Fumarate + AMP (R01083, EC 4.3.2.2). Catalysed by adenylosuccinate lyase: A3BBH6_18920.
L-Aspartate => N-Carbamoyl-L-aspartate. Carbamoyl phosphate + L-Aspartate <=> Orthophosphate + N-Carbamoyl-L-aspartate (R01397, EC 2.1.3.2). Catalysed by aspartate carbamoyltransferase catalytic subunit: pyrB (A3BBH6_04140).
L-Aspartate => N-(L-Arginino)succinate. ATP + L-Citrulline + L-Aspartate <=> AMP + Diphosphate + N-(L-Arginino)succinate (R01954, EC 6.3.4.5). Catalysed by argininosuccinate synthase: A3BBH6_09860.
N-(L-Arginino)succinate => Fumarate. N-(L-Arginino)succinate <=> Fumarate + L-Arginine (R01086, EC 4.3.2.1). Catalysed by argininosuccinate lyase: argH (A3BBH6_09920).

Name of this pathway: Alanine, aspartate and glutamate metabolism - Alistipes onderdonkii subsp. vulgaris
KEGG pathway aok00250
Class: Metabolism > Amino acid metabolism
